A KEGG organism pathway
Organism: Pseudomonas wenzhouensis (Prokaryotes > Bacteria > other Gammaproteobacteria > Pseudomonas)
Projected from a reference pathway through KEGG orthologs, so not all of it need apply to this organism.

Interactions and regulation (reference wiring, genes placed by orthology):
  Key: -> activation, -| inhibition, => induced expression, =| repressed expression, --- binding, -+- dissociation, ..> indirect effect, -/- lost interaction, ... state change.
  J7655_08840 [cheA] -> J7655_08830 [cheY]; J7655_01345 [cheB]/J7655_08845 [cheB]; J7655_08135 [cheV]/J7655_10815 [cheV]/J7655_14055 [cheV] (phosphorylation)
  J7655_01345 [cheB]/J7655_08845 [cheB] -> J7655_01585 [mcp] group (J7655_01585 [mcp], J7655_03555 [mcp], J7655_03760 [mcp], J7655_05400 [mcp], J7655_05725 [mcp], J7655_05760 [mcp], J7655_07265 [mcp], J7655_10120 [mcp], J7655_10130 [mcp], J7655_10670 [mcp], J7655_10755 [mcp], J7655_10955 [mcp], J7655_11535 [mcp], J7655_12270 [mcp], J7655_13390 [mcp], J7655_15175 [mcp], J7655_16970 [mcp], J7655_17810 [mcp], J7655_20485 [mcp]); J7655_05250 [aer] group (J7655_05250 [aer], J7655_05305 [aer], J7655_09285 [aer], J7655_12720 [aer]) (demethylation, inhibition)
  J7655_05250 [aer] group -> the complex of J7655_08865 [cheW]/J7655_08870 [cheW] + J7655_08840 [cheA]
  J7655_01585 [mcp] group -> the complex of J7655_08865 [cheW]/J7655_08870 [cheW] + J7655_08840 [cheA]
  J7655_08830 [cheY] ..> the complex of fliN + fliM + fliG
  the complex of fliN + fliM + fliG ..> the complex of motA/J7655_08850 [motA]/J7655_13135 [motA] + motB/motD/J7655_13130 [motB]
  cheR/J7655_01340 [cheR] -> J7655_01585 [mcp] group; J7655_05250 [aer] group (methylation, inhibition)
  J7655_08835 [cheZ] -| J7655_08830 [cheY] (dephosphorylation)
  fliN -| J7655_08830 [cheY] (dephosphorylation)
  Dipeptide -> J7655_03970 [dppA]/J7655_20515 [dppA]

Genes:
  J7655_01585: methyl-accepting chemotaxis protein [K03406]
  J7655_03555: methyl-accepting chemotaxis protein [K03406]
  J7655_03760: methyl-accepting chemotaxis protein [K03406]
  J7655_05400: PAS domain-containing methyl-accepting chemotaxis protein [K03406]
  J7655_05725: methyl-accepting chemotaxis protein [K03406]
  J7655_05760: HAMP domain-containing protein [K03406]
  J7655_07265: methyl-accepting chemotaxis protein [K03406]
  J7655_10120: methyl-accepting chemotaxis protein [K03406]
  J7655_10130: cache domain-containing protein [K03406]
  J7655_10670: methyl-accepting chemotaxis protein [K03406]
  J7655_10755: methyl-accepting chemotaxis protein [K03406]
  J7655_10955: PAS domain-containing methyl-accepting chemotaxis protein [K03406]
  J7655_11535: methyl-accepting chemotaxis protein [K03406]
  J7655_12270: methyl-accepting chemotaxis protein [K03406]
  J7655_13390: methyl-accepting chemotaxis protein [K03406]
  J7655_15175: methyl-accepting chemotaxis protein [K03406]
  J7655_16970: methyl-accepting chemotaxis protein [K03406]
  J7655_17810: methyl-accepting chemotaxis protein [K03406]
  J7655_20485: methyl-accepting chemotaxis protein [K03406]
  J7655_05250: methyl-accepting chemotaxis protein [K03776]
  J7655_05305: PAS domain-containing protein [K03776]
  J7655_09285: methyl-accepting chemotaxis protein [K03776]
  J7655_12720: methyl-accepting chemotaxis protein [K03776]
  J7655_03970: ABC transporter substrate-binding protein [K12368]
  J7655_20515: ABC transporter substrate-binding protein [K12368]
  J7655_08840: chemotaxis protein CheA [K03407; EC 2.7.13.3]
  J7655_08865: chemotaxis protein CheW [K03408]
  J7655_08870: chemotaxis protein CheW [K03408]
  J7655_08830: chemotaxis response regulator CheY [K03413]
  J7655_08835: protein phosphatase CheZ [K03414]
  J7655_01345: chemotaxis protein CheB [K03412; EC 3.1.1.61, 3.5.1.44]
  J7655_08845: chemotaxis response regulator protein-glutamate methylesterase [K03412; EC 3.1.1.61, 3.5.1.44]
  J7655_08135: chemotaxis protein CheV [K03415]
  J7655_10815: chemotaxis protein CheV [K03415]
  J7655_14055: chemotaxis protein CheV [K03415]
  J7655_01340: protein-glutamate O-methyltransferase CheR [K00575; EC 2.1.1.80]
  cheR (J7655_08140): protein-glutamate O-methyltransferase CheR [K00575; EC 2.1.1.80]
  fliG (J7655_08730): flagellar motor switch protein FliG [K02410]
  fliM (J7655_08775): flagellar motor switch protein FliM [K02416]
  fliN (J7655_08780): flagellar motor switch protein FliN [K02417]
  motA (J7655_03135): flagellar motor stator protein MotA [K02556]
  J7655_08850: flagellar motor protein [K02556]
  J7655_13135: MotA/TolQ/ExbB proton channel family protein [K02556]
  motB (J7655_03140): flagellar motor protein MotB [K02557]
  motD (J7655_08855): flagellar motor protein MotD [K02557]
  J7655_13130: OmpA family protein [K02557]

Name of this pathway: Bacterial chemotaxis - Pseudomonas wenzhouensis
KEGG pathway pwz02030
Class: Cellular Processes > Cell motility
